# Photosynthesis > photophosphorylation > chlororespiration > NADH dehydrogenase-like (NDH) complex > assembly and maintenance > ndhA-specific mRNA splicing factor

Organism: Populus trichocarpa
Source: MapMan bin assignment (PLAZA 5.0)

Genes assigned to this bin (1):
- LOC7482207 (pentatricopeptide repeat-containing protein At2g35130)

Identifier: 1.1.8.1.6.1
Parent bin: Photosynthesis > photophosphorylation > chlororespiration > NADH dehydrogenase-like (NDH) complex > assembly and maintenance
